# glysoja_016316 targets

Organism: Glycine soja
Source: PlantRegMap
Method: promoter scan with the factor's binding motif, no further support

Genes with the motif in their promoter (942):
glysoja_000053, glysoja_000147, glysoja_000232, glysoja_000249, glysoja_000291, glysoja_000350, glysoja_000381, glysoja_000398, glysoja_000430, glysoja_000452, glysoja_000477, glysoja_000604, glysoja_000653, glysoja_000760, glysoja_000795, glysoja_000819, glysoja_000846, glysoja_000847, glysoja_000962, glysoja_001000, glysoja_001075, glysoja_001132, glysoja_001202, glysoja_001292, glysoja_001362,
glysoja_001406, glysoja_001411, glysoja_001419, glysoja_001511, glysoja_001543, glysoja_001669, glysoja_001676, glysoja_001894, glysoja_001970, glysoja_001998, glysoja_002040, glysoja_002095, glysoja_002196, glysoja_002201, glysoja_002206, glysoja_002211, glysoja_002253, glysoja_002403, glysoja_002496, glysoja_002571, glysoja_002964, glysoja_003039, glysoja_003065, glysoja_003139, glysoja_003238,
glysoja_003246, glysoja_003261, glysoja_003295, glysoja_003297, glysoja_003299, glysoja_003372, glysoja_003415, glysoja_003432, glysoja_003439, glysoja_003490, glysoja_003543, glysoja_003549, glysoja_003554, glysoja_003556, glysoja_003564, glysoja_003639, glysoja_003699, glysoja_003719, glysoja_003754, glysoja_003778, glysoja_003820, glysoja_003847, glysoja_003864, glysoja_003905, glysoja_004004,
glysoja_004053, glysoja_004067, glysoja_004097, glysoja_004193, glysoja_004231, glysoja_004273, glysoja_004283, glysoja_004300, glysoja_004582, glysoja_004672, glysoja_004747, glysoja_005006, glysoja_005013, glysoja_005041, glysoja_005250, glysoja_005381, glysoja_005401, glysoja_005418, glysoja_005500, glysoja_005558, glysoja_005576, glysoja_005618, glysoja_005839, glysoja_005863, glysoja_005869,
glysoja_005997, glysoja_006048, glysoja_006075, glysoja_006076, glysoja_006103, glysoja_006139, glysoja_006324, glysoja_006345, glysoja_006367, glysoja_006422, glysoja_006543, glysoja_006609, glysoja_006707, glysoja_006721, glysoja_006727, glysoja_006760, glysoja_006806, glysoja_006851, glysoja_006857, glysoja_007008, glysoja_007036, glysoja_007124, glysoja_007125, glysoja_007143, glysoja_007174,
glysoja_007180, glysoja_007187, glysoja_007196, glysoja_007223, glysoja_007419, glysoja_007485, glysoja_007502, glysoja_007527, glysoja_007554, glysoja_007596, glysoja_007616, glysoja_007657, glysoja_007663, glysoja_007704, glysoja_007906, glysoja_007949, glysoja_008008, glysoja_008078, glysoja_008090, glysoja_008094, glysoja_008105, glysoja_008108, glysoja_008324, glysoja_008325, glysoja_008399,
glysoja_008437, glysoja_008518, glysoja_008555, glysoja_008570, glysoja_008637, glysoja_008678, glysoja_008751, glysoja_008773, glysoja_008789, glysoja_008806, glysoja_008841, glysoja_008917, glysoja_009008, glysoja_009097, glysoja_009108, glysoja_009194, glysoja_009208, glysoja_009233, glysoja_009253, glysoja_009294, glysoja_009302, glysoja_009428, glysoja_009514, glysoja_009554, glysoja_009565,
glysoja_009601, glysoja_009890, glysoja_009903, glysoja_009997, glysoja_010181, glysoja_010190, glysoja_010199, glysoja_010250, glysoja_010280, glysoja_010331, glysoja_010336, glysoja_010347, glysoja_010356, glysoja_010428, glysoja_010559, glysoja_010659, glysoja_010673, glysoja_010709, glysoja_010825, glysoja_010833, glysoja_010888, glysoja_010927, glysoja_010959, glysoja_011027, glysoja_011065,
glysoja_011147, glysoja_011202, glysoja_011212, glysoja_011241, glysoja_011330, glysoja_011365, glysoja_011393, glysoja_011488, glysoja_011489, glysoja_011525, glysoja_011530, glysoja_011536, glysoja_011550, glysoja_011567, glysoja_011626, glysoja_011726, glysoja_011739, glysoja_011745, glysoja_011782, glysoja_011806, glysoja_011883, glysoja_011935, glysoja_011947, glysoja_011954, glysoja_012115,
glysoja_012250, glysoja_012262, glysoja_012281, glysoja_012284, glysoja_012336, glysoja_012378, glysoja_012388, glysoja_012396, glysoja_012587, glysoja_012731, glysoja_012807, glysoja_012816, glysoja_012818, glysoja_012874, glysoja_012916, glysoja_012921, glysoja_012929, glysoja_012942, glysoja_012964, glysoja_012975, glysoja_012980, glysoja_013172, glysoja_013180, glysoja_013253, glysoja_013259,
glysoja_013262, glysoja_013272, glysoja_013306, glysoja_013310, glysoja_013333, glysoja_013340, glysoja_013382, glysoja_013461, glysoja_013639, glysoja_013668, glysoja_013772, glysoja_013851, glysoja_013857, glysoja_013896, glysoja_013923, glysoja_014097, glysoja_014361, glysoja_014444, glysoja_014500, glysoja_014513, glysoja_014666, glysoja_014684, glysoja_014688, glysoja_014807, glysoja_014811,
glysoja_014874, glysoja_014884, glysoja_014936, glysoja_014946, glysoja_014999, glysoja_015011, glysoja_015024, glysoja_015032, glysoja_015114, glysoja_015159, glysoja_015228, glysoja_015293, glysoja_015330, glysoja_015376, glysoja_015447, glysoja_015457, glysoja_015562, glysoja_015589, glysoja_015599, glysoja_015680, glysoja_015727, glysoja_015744, glysoja_015862, glysoja_015933, glysoja_015940,
glysoja_016041, glysoja_016045, glysoja_016071, glysoja_016134, glysoja_016159, glysoja_016211, glysoja_016212, glysoja_016254, glysoja_016300, glysoja_016314, glysoja_016372, glysoja_016378, glysoja_016438, glysoja_016561, glysoja_016717, glysoja_016745, glysoja_016815, glysoja_016817, glysoja_016838, glysoja_016851, glysoja_016899, glysoja_017065, glysoja_017150, glysoja_017253, glysoja_017268,
glysoja_017292, glysoja_017308, glysoja_017322, glysoja_017328, glysoja_017418, glysoja_017567, glysoja_017602, glysoja_017795, glysoja_017882, glysoja_017912, glysoja_017964, glysoja_017968, glysoja_017993, glysoja_018011, glysoja_018061, glysoja_018084, glysoja_018090, glysoja_018158, glysoja_018168, glysoja_018178, glysoja_018216, glysoja_018304, glysoja_018373, glysoja_018382, glysoja_018445,
glysoja_018517, glysoja_018576, glysoja_018595, glysoja_018601, glysoja_018715, glysoja_018723, glysoja_018815, glysoja_018861, glysoja_018968, glysoja_018974, glysoja_018985, glysoja_019058, glysoja_019082, glysoja_019099, glysoja_019127, glysoja_019190, glysoja_019238, glysoja_019240, glysoja_019342, glysoja_019349, glysoja_019426, glysoja_019430, glysoja_019452, glysoja_019599, glysoja_019655,
glysoja_019720, glysoja_019754, glysoja_019769, glysoja_019793, glysoja_019823, glysoja_019900, glysoja_019909, glysoja_019926, glysoja_020005, glysoja_020006, glysoja_020112, glysoja_020113, glysoja_020320, glysoja_020482, glysoja_020485, glysoja_020568, glysoja_020587, glysoja_020649, glysoja_020651, glysoja_020673, glysoja_020688, glysoja_020696, glysoja_020706, glysoja_020737, glysoja_020814,
glysoja_020850, glysoja_020889, glysoja_020954, glysoja_020958, glysoja_021049, glysoja_021099, glysoja_021132, glysoja_021166, glysoja_021209, glysoja_021233, glysoja_021295, glysoja_021318, glysoja_021416, glysoja_021433, glysoja_021437, glysoja_021597, glysoja_021609, glysoja_021618, glysoja_021669, glysoja_021687, glysoja_021723, glysoja_021875, glysoja_021925, glysoja_021948, glysoja_022010,
glysoja_022045, glysoja_022105, glysoja_022154, glysoja_022343, glysoja_022491, glysoja_022507, glysoja_022623, glysoja_022629, glysoja_022714, glysoja_022721, glysoja_022757, glysoja_022819, glysoja_022830, glysoja_022856, glysoja_022873, glysoja_022901, glysoja_022922, glysoja_022929, glysoja_022945, glysoja_022988, glysoja_023123, glysoja_023220, glysoja_023329, glysoja_023630, glysoja_023632,
glysoja_023659, glysoja_023704, glysoja_023705, glysoja_023735, glysoja_023990, glysoja_024007, glysoja_024015, glysoja_024028, glysoja_024140, glysoja_024190, glysoja_024250, glysoja_024281, glysoja_024291, glysoja_024328, glysoja_024395, glysoja_024492, glysoja_024529, glysoja_024553, glysoja_024582, glysoja_024604, glysoja_024795, glysoja_024797, glysoja_024810, glysoja_024848, glysoja_024867,
glysoja_024885, glysoja_024965, glysoja_024966, glysoja_024972, glysoja_025009, glysoja_025073, glysoja_025191, glysoja_025198, glysoja_025376, glysoja_025377, glysoja_025407, glysoja_025437, glysoja_025439, glysoja_025493, glysoja_025514, glysoja_025554, glysoja_025621, glysoja_025689, glysoja_025724, glysoja_025828, glysoja_025832, glysoja_025853, glysoja_025878, glysoja_025931, glysoja_025958,
glysoja_026057, glysoja_026090, glysoja_026200, glysoja_026218, glysoja_026307, glysoja_026461, glysoja_026479, glysoja_026522, glysoja_026598, glysoja_026638, glysoja_026739, glysoja_026782, glysoja_026783, glysoja_026787, glysoja_026913, glysoja_026921, glysoja_026987, glysoja_027034, glysoja_027074, glysoja_027172, glysoja_027188, glysoja_027203, glysoja_027252, glysoja_027302, glysoja_027322,
glysoja_027364, glysoja_027369, glysoja_027380, glysoja_027395, glysoja_027454, glysoja_027535, glysoja_027550, glysoja_027621, glysoja_027649, glysoja_027711, glysoja_027764, glysoja_027828, glysoja_027946, glysoja_028063, glysoja_028130, glysoja_028244, glysoja_028340, glysoja_028559, glysoja_028641, glysoja_028825, glysoja_028828, glysoja_028831, glysoja_028835, glysoja_028875, glysoja_028891,
glysoja_028934, glysoja_029015, glysoja_029200, glysoja_029270, glysoja_029277, glysoja_029399, glysoja_029432, glysoja_029581, glysoja_029690, glysoja_029699, glysoja_029701, glysoja_029728, glysoja_029743, glysoja_029758, glysoja_029802, glysoja_029809, glysoja_029829, glysoja_029891, glysoja_030018, glysoja_030042, glysoja_030092, glysoja_030248, glysoja_030373, glysoja_030379, glysoja_030429,
glysoja_030504, glysoja_030545, glysoja_030734, glysoja_030746, glysoja_030827, glysoja_030870, glysoja_030982, glysoja_031034, glysoja_031040, glysoja_031059, glysoja_031114, glysoja_031282, glysoja_031302, glysoja_031374, glysoja_031431, glysoja_031440, glysoja_031449, glysoja_031467, glysoja_031572, glysoja_031582, glysoja_031712, glysoja_031776, glysoja_031783, glysoja_031813, glysoja_031856,
glysoja_031893, glysoja_031973, glysoja_032031, glysoja_032035, glysoja_032038, glysoja_032067, glysoja_032078, glysoja_032094, glysoja_032105, glysoja_032183, glysoja_032266, glysoja_032268, glysoja_032272, glysoja_032318, glysoja_032363, glysoja_032364, glysoja_032365, glysoja_032513, glysoja_032597, glysoja_032670, glysoja_032743, glysoja_032764, glysoja_032779, glysoja_032839, glysoja_032894,
glysoja_032928, glysoja_032966, glysoja_032975, glysoja_032980, glysoja_033043, glysoja_033222, glysoja_033257, glysoja_033371, glysoja_033384, glysoja_033627, glysoja_033637, glysoja_033716, glysoja_033731, glysoja_033751, glysoja_033752, glysoja_033768, glysoja_033773, glysoja_033781, glysoja_033799, glysoja_033892, glysoja_033909, glysoja_033948, glysoja_034228, glysoja_034237, glysoja_034257,
glysoja_034316, glysoja_034320, glysoja_034457, glysoja_034507, glysoja_034583, glysoja_034602, glysoja_034652, glysoja_034719, glysoja_034831, glysoja_034836, glysoja_034877, glysoja_034965, glysoja_035131, glysoja_035142, glysoja_035191, glysoja_035198, glysoja_035265, glysoja_035287, glysoja_035320, glysoja_035415, glysoja_035450, glysoja_035484, glysoja_035485, glysoja_035583, glysoja_035705,
glysoja_035763, glysoja_035844, glysoja_035887, glysoja_035894, glysoja_036025, glysoja_036028, glysoja_036033, glysoja_036045, glysoja_036088, glysoja_036152, glysoja_036252, glysoja_036400, glysoja_036408, glysoja_036460, glysoja_036487, glysoja_036604, glysoja_036622, glysoja_036689, glysoja_036734, glysoja_036746, glysoja_036824, glysoja_036905, glysoja_037010, glysoja_037191, glysoja_037215,
glysoja_037311, glysoja_037313, glysoja_037493, glysoja_037516, glysoja_037542, glysoja_037581, glysoja_037657, glysoja_037794, glysoja_037801, glysoja_037904, glysoja_037977, glysoja_038011, glysoja_038051, glysoja_038061, glysoja_038089, glysoja_038147, glysoja_038185, glysoja_038228, glysoja_038235, glysoja_038259, glysoja_038294, glysoja_038408, glysoja_038480, glysoja_038492, glysoja_038496,
glysoja_038538, glysoja_038633, glysoja_038636, glysoja_038654, glysoja_038655, glysoja_038685, glysoja_038700, glysoja_038731, glysoja_038735, glysoja_038772, glysoja_038798, glysoja_039017, glysoja_039041, glysoja_039130, glysoja_039283, glysoja_039284, glysoja_039315, glysoja_039354, glysoja_039443, glysoja_039444, glysoja_039510, glysoja_039511, glysoja_039563, glysoja_039674, glysoja_039733,
glysoja_039748, glysoja_039759, glysoja_039846, glysoja_039851, glysoja_039929, glysoja_039934, glysoja_039974, glysoja_040058, glysoja_040087, glysoja_040088, glysoja_040108, glysoja_040113, glysoja_040122, glysoja_040169, glysoja_040182, glysoja_040212, glysoja_040230, glysoja_040254, glysoja_040260, glysoja_040303, glysoja_040309, glysoja_040321, glysoja_040322, glysoja_040324, glysoja_040432,
glysoja_040453, glysoja_040457, glysoja_040517, glysoja_040539, glysoja_040559, glysoja_040571, glysoja_040723, glysoja_040825, glysoja_040843, glysoja_040968, glysoja_040979, glysoja_040994, glysoja_040997, glysoja_041093, glysoja_041138, glysoja_041202, glysoja_041205, glysoja_041216, glysoja_041417, glysoja_041437, glysoja_041445, glysoja_041556, glysoja_041706, glysoja_041751, glysoja_041811,
glysoja_041987, glysoja_041991, glysoja_042041, glysoja_042058, glysoja_042192, glysoja_042197, glysoja_042265, glysoja_042312, glysoja_042329, glysoja_042448, glysoja_042457, glysoja_042487, glysoja_042560, glysoja_042565, glysoja_042676, glysoja_042687, glysoja_042733, glysoja_042790, glysoja_042841, glysoja_042900, glysoja_042927, glysoja_042990, glysoja_042998, glysoja_043036, glysoja_043041,
glysoja_043186, glysoja_043217, glysoja_043241, glysoja_043285, glysoja_043389, glysoja_043478, glysoja_043496, glysoja_043534, glysoja_043601, glysoja_043639, glysoja_043664, glysoja_043747, glysoja_043801, glysoja_043836, glysoja_043869, glysoja_043882, glysoja_043888, glysoja_043932, glysoja_043950, glysoja_044085, glysoja_044094, glysoja_044190, glysoja_044221, glysoja_044271, glysoja_044342,
glysoja_044371, glysoja_044521, glysoja_044560, glysoja_044568, glysoja_044649, glysoja_044680, glysoja_044701, glysoja_044720, glysoja_044959, glysoja_045046, glysoja_045105, glysoja_045140, glysoja_045173, glysoja_045320, glysoja_045430, glysoja_045672, glysoja_045748, glysoja_045791, glysoja_045848, glysoja_045869, glysoja_045935, glysoja_046090, glysoja_046153, glysoja_046249, glysoja_046311,
glysoja_046322, glysoja_046326, glysoja_046362, glysoja_046363, glysoja_046417, glysoja_046425, glysoja_046440, glysoja_046507, glysoja_046520, glysoja_046601, glysoja_046614, glysoja_046623, glysoja_046737, glysoja_046845, glysoja_046857, glysoja_046946, glysoja_046993, glysoja_047024, glysoja_047068, glysoja_047141, glysoja_047222, glysoja_047232, glysoja_047259, glysoja_047447, glysoja_047569,
glysoja_047574, glysoja_047677, glysoja_047817, glysoja_047900, glysoja_048085, glysoja_048096, glysoja_048106, glysoja_048173, glysoja_048307, glysoja_048343, glysoja_048423, glysoja_048454, glysoja_048456, glysoja_048528, glysoja_048538, glysoja_048624, glysoja_048653, glysoja_048685, glysoja_048699, glysoja_048727, glysoja_048863, glysoja_048864, glysoja_049004, glysoja_049122, glysoja_049154,
glysoja_049175, glysoja_049243, glysoja_049258, glysoja_049266, glysoja_049321, glysoja_049428, glysoja_049495, glysoja_049506, glysoja_049578, glysoja_049614, glysoja_049738, glysoja_049858, glysoja_050135, glysoja_050179, glysoja_050188, glysoja_050280, glysoja_050284
